Pathway: Biosynthesis of various plant secondary metabolites - Niallia tiangongensis
KEGG pathway ntgc00999
Organism: Niallia tiangongensis (Prokaryotes > Bacteria > Bacilli > Niallia)
The steps and any description are KEGG's general ones. This genome's genes are matched to them by orthology.
Class: Metabolism > Biosynthesis of other secondary metabolites

Reactions
* L-Methionine => S-Adenosyl-L-methionine. Orthophosphate + Diphosphate + S-Adenosyl-L-methionine <=> ATP + L-Methionine + H2O (R00177, EC 2.5.1.6). Catalysed by S-adenosylmethionine synthetase: metK (AB3U99_03130), metK (AB3U99_17695).
* cis-beta-D-Glucosyl-2-hydroxycinnamate => cis-2-Hydroxycinnamate. cis-beta-D-Glucosyl-2-hydroxycinnamate + H2O <=> cis-2-Hydroxycinnamate + D-Glucose (R04998, EC 3.2.1.21). Catalysed by beta-glucosidase: AB3U99_05370, AB3U99_05435.
* 3-Dehydroshikimate => 3,5-Dehydroshikimate. 3-Dehydroshikimate + NADP+ <=> 3,5-Dehydroshikimate + NADPH + H+ (R12885, EC 1.1.1.25). Catalysed by shikimate dehydrogenase: aroE (AB3U99_16050).
